Tyrosine, Tryptophan, and Phenylalanine Metabolism in Sporosarcina psychrophila DSM 6497
Subsystem of EMBL GEMs Sporosarcina psychrophila DSM 6497, a genome-scale metabolic model of Sporosarcina psychrophila DSM 6497. It holds 20 reactions and 24 genes.
The model file names no subsystems; reactions are grouped by the subsystem or pathway that their identifiers have in BiGG, VMH, KEGG or MetaCyc, so a group may be only a fragment of its pathway.

1. 3-deoxy-D-arabino-heptulosonate 7-phosphate synthetase, EC 2.5.1.54
   D-Erythrose 4-phosphate + H2O + Phosphoenolpyruvate → 2-Dehydro-3-deoxy-D-arabino-heptonate 7-phosphate + Phosphate  (cytosol)
   Genes: WP_067207524.1

2. 3-dehydroquinate synthase, EC 4.2.3.4
   2-Dehydro-3-deoxy-D-arabino-heptonate 7-phosphate → 3-Dehydroquinate + Phosphate  (cytosol)
   Genes: WP_067210364.1

3. 3-dehydroquinate dehydratase, irreversible, EC 4.2.1.10
   3-Dehydroquinate → 3-Dehydroshikimate + H2O  (cytosol)
   Genes: WP_067209918.1

4. Shikimate dehydrogenase, EC 1.1.1.282
   3-Dehydroshikimate + H+ + NADPH ⇌ NADP+ + Shikimate  (cytosol)
   Genes: WP_067208290.1 or WP_067214068.1

5. Shikimate kinase, EC 2.7.1.71
   ATP + Shikimate → ADP + H+ + Shikimate 5-phosphate  (cytosol)
   Genes: WP_067209949.1

6. 3-phosphoshikimate 1-carboxyvinyltransferase, EC 2.5.1.19
   Phosphoenolpyruvate + Shikimate 5-phosphate ⇌ 5-O-(1-Carboxyvinyl)-3-phosphoshikimate + Phosphate  (cytosol)
   Genes: WP_067209235.1 or WP_067213968.1

7. Chorismate synthase, EC 4.2.3.5
   5-O-(1-Carboxyvinyl)-3-phosphoshikimate → Chorismate + Phosphate  (cytosol)
   Genes: WP_067210366.1

8. Anthranilate synthase, EC 4.1.3.27
   Chorismate + L-Glutamine → Anthranilate + L-Glutamate + H+ + Pyruvate  (cytosol)
   Genes: WP_067204268.1 or WP_067206974.1 or WP_067213607.1 or (WP_067204266.1 and WP_067213606.1)

9. Anthranilate phosphoribosyltransferase, EC 2.4.2.18
   Anthranilate + 5-Phospho-alpha-D-ribose 1-diphosphate → Diphosphate + N-(5-Phospho-D-ribosyl)anthranilate  (cytosol)
   Genes: WP_067204268.1 or WP_067213607.1

10. Phosphoribosylanthranilate isomerase (irreversible), EC 5.3.1.24
   N-(5-Phospho-D-ribosyl)anthranilate → 1-(2-Carboxyphenylamino)-1-deoxy-D-ribulose 5-phosphate  (cytosol)
   Genes: WP_067204272.1

11. Indole-3-glycerol-phosphate synthase, EC 4.1.1.48
   1-(2-Carboxyphenylamino)-1-deoxy-D-ribulose 5-phosphate + H+ → C'-(3-Indolyl)-glycerol 3-phosphate + CO2 + H2O  (cytosol)
   Genes: WP_067204270.1

12. Tryptophan synthase (indoleglycerol phosphate), EC 4.2.1.20
   C'-(3-Indolyl)-glycerol 3-phosphate + L-Serine → Glyceraldehyde 3-phosphate + H2O + L-Tryptophan  (cytosol)
   Genes: WP_067204275.1 and WP_067204278.1

13. Tryptophan synthase (indoleglycerol phosphate), EC 4.2.1.20
   C'-(3-Indolyl)-glycerol 3-phosphate → Glyceraldehyde 3-phosphate + Indole  (cytosol)

14. Tryptophan synthase (indole), EC 4.2.1.20
   Indole + L-Serine → H2O + L-Tryptophan  (cytosol)
   Genes: WP_067204275.1

15. Phenylalanine transaminase, EC 2.6.1.9
   2-Oxoglutarate + L-Phenylalanine ⇌ L-Glutamate + Phenylpyruvate  (cytosol)
   Genes: WP_067210361.1 or WP_067213378.1

16. Tyrosine transaminase, EC 2.6.1.1, 2.6.1.5, 2.6.1.57
   2-Oxoglutarate + L-Tyrosine ⇌ 3-(4-Hydroxyphenyl)pyruvate + L-Glutamate  (cytosol)
   Genes: WP_067210361.1 or WP_067213378.1

17. Chorismate mutase, EC 5.4.99.5
   Chorismate → Prephenate  (cytosol)
   Genes: WP_067207524.1 or WP_067208168.1 or WP_067213969.1

18. Prephenate dehydrogenase, EC 1.3.1.12
   NAD+ + Prephenate → 3-(4-Hydroxyphenyl)pyruvate + CO2 + NADH  (cytosol)
   Genes: WP_067210359.1

19. Prephenate dehydratase, EC 4.2.1.91
   H+ + Prephenate → CO2 + H2O + Phenylpyruvate  (cytosol)
   Genes: WP_067208171.1

20. Indole 3 pyruvate decarboxylase, EC 4.1.1.74
   H+ + Indolepyruvate ⇌ CO2 + Indole 3 acetaldehyde  (cytosol)